Photosynthesis > photophosphorylation > photosystem I > PS-I complex
Spirodela polyrhiza, MapMan bin assignment (MapMan store resource 545)

Identifier: 1.1.4.2
Parent bin: Photosynthesis > photophosphorylation > photosystem I
Child terms with annotated genes: Photosynthesis > photophosphorylation > photosystem I > PS-I complex > apoprotein component PsaA (1); Photosynthesis > photophosphorylation > photosystem I > PS-I complex > component PsaJ (2); Photosynthesis > photophosphorylation > photosystem I > PS-I complex > component PsaK (1); Photosynthesis > photophosphorylation > photosystem I > PS-I complex > component PsaL (1); Photosynthesis > photophosphorylation > photosystem I > PS-I complex > component PsaN (1); Photosynthesis > photophosphorylation > photosystem I > PS-I complex > component PsaO (1); Photosynthesis > photophosphorylation > photosystem I > PS-I complex > apoprotein component PsaB (1); Photosynthesis > photophosphorylation > photosystem I > PS-I complex > component PsaC (1); Photosynthesis > photophosphorylation > photosystem I > PS-I complex > component PsaD (1); Photosynthesis > photophosphorylation > photosystem I > PS-I complex > component PsaE (2); Photosynthesis > photophosphorylation > photosystem I > PS-I complex > component PsaF (2); Photosynthesis > photophosphorylation > photosystem I > PS-I complex > component PsaG (1); Photosynthesis > photophosphorylation > photosystem I > PS-I complex > component PsaH (1); Photosynthesis > photophosphorylation > photosystem I > PS-I complex > component PsaI (3)

Photosynthesis > photophosphorylation > photosystem I > PS-I complex > apoprotein component PsaA (1):
- yp_004769630.1

Photosynthesis > photophosphorylation > photosystem I > PS-I complex > component PsaJ (2):
spipo0g0110000, yp_004769650.1

Photosynthesis > photophosphorylation > photosystem I > PS-I complex > component PsaK (1):
- spipo8g0026800

Photosynthesis > photophosphorylation > photosystem I > PS-I complex > component PsaL (1):
spipo4g0050200

Photosynthesis > photophosphorylation > photosystem I > PS-I complex > component PsaN (1):
spipo4g0095100

Photosynthesis > photophosphorylation > photosystem I > PS-I complex > component PsaO (1):
- spipo9g0036800

Photosynthesis > photophosphorylation > photosystem I > PS-I complex > apoprotein component PsaB (1):
- yp_004769629.1

Photosynthesis > photophosphorylation > photosystem I > PS-I complex > component PsaC (1):
yp_004769680.1

Photosynthesis > photophosphorylation > photosystem I > PS-I complex > component PsaD (1):
- spipo9g0011900

Photosynthesis > photophosphorylation > photosystem I > PS-I complex > component PsaE (2):
- spipo1g0013400
- spipo11g0059900

Photosynthesis > photophosphorylation > photosystem I > PS-I complex > component PsaF (2):
- spipo8g0021700
- spipo13g0051600

Photosynthesis > photophosphorylation > photosystem I > PS-I complex > component PsaG (1):
- spipo10g0029800

Photosynthesis > photophosphorylation > photosystem I > PS-I complex > component PsaH (1):
spipo14g0018600

Photosynthesis > photophosphorylation > photosystem I > PS-I complex > component PsaI (3):
yp_004769640.1, spipo0g0179700, spipo2g0109700
